One subsystem of AGORA2 Bacteroides thetaiotaomicron ERR2221264, a genome-scale metabolic model of Bacteroides thetaiotaomicron ERR2221264, version 2.01: 6 reactions and 2 genes.

- Acetyl-CoA + L-glutamate -> N-acetyl-L-glutamate(2-) + CoA + H+ in the cytosol. N-acetylglutamate synthase (EC 2.3.1.1), no gene assigned.
- N(2)-acetyl-L-ornithine + H2O <-> Acetate + Ornithine in the cytosol. Acetylornithine deacetylase, reversible (EC 3.5.1.14, 3.5.1.16), encoded by ERR2221264.contigs.RAST.CDS.1016.
- Carbamoyl phosphate + Ornithine <-> L-citrulline + H+ + phosphate in the cytosol. ornithine carbamoyltransferase (EC 2.1.3.3), no gene assigned.
- 2-acetamido-5-oxopentanoate + NADP+ + phosphate <-> N-acetyl-L-gamma-glutamyl phosphate(3-) + H+ + NADPH in the cytosol. N-acetyl-g-glutamyl-phosphate reductase (EC 1.2.1.38), encoded by ERR2221264.contigs.RAST.CDS.882.
- L-Glutamate 5-semialdehyde -> 1-Pyrroline-5-carboxylate + H2O + H+ in the cytosol. L-Glutamate 5-Semialdehyde Dehydratase (Spontaneous), no gene assigned.
- S-Adenosylmethioninamine + Putrescine -> 5-Methylthioadenosine + H+ + Spermidine in the cytosol. Spermidine Synthase (EC 2.5.1.16), no gene assigned.

Genes: ERR2221264.contigs.RAST.CDS.1016, ERR2221264.contigs.RAST.CDS.882

Subsystem: Urea cycle